Target: NTRK1
Organism: Homo sapiens
Evidence: text mining, prediction, high-throughput screens or automatic expansion of pathway diagrams; not curated as such by hand
Identifier: P04629
Protein name: High affinity nerve growth factor receptor

Text-mined or predicted regulation:
- ERBB2 (Receptor tyrosine-protein kinase erbB-2) acts on NTRK1 [NetworKIN; PMID 17570479]
- H2AX (Histone H2AX) acts on NTRK1 [REACH; PMID 21184737]
- IGF1R (Insulin-like growth factor 1 receptor) acts on NTRK1 [NetworKIN; PMID 17570479]
- INSR (Insulin receptor) acts on NTRK1 [NetworKIN; PMID 17570479]
- LPA (Apolipoprotein(a)) acts on NTRK1 [REACH; PMID 26597701]
- PCSK7 (Proprotein convertase subtilisin/kexin type 7) acts on NTRK1 [REACH; PMID 23772401]
- CUX1 (Homeobox protein cut-like 1) induces transcription of NTRK1 [ExTRI; PMID 10900073, 16275928, 23951412]
- CUX1 (Protein CASP) induces transcription of NTRK1 [ExTRI; PMID 10900073, 16275928, 23951412]
- KLF7 (Krueppel-like factor 7) induces transcription of NTRK1 [ExTRI, GEREDB; PMID 15937222, 17011544, 20580711]
- SP1 (Transcription factor Sp1) induces transcription of NTRK1 [ENCODE-distal, ExTRI; PMID 19643914, 19656944, 21123453]
- CREBZF (CREB/ATF bZIP transcription factor) induces transcription of NTRK1 [ExTRI, GEREDB; PMID 19016376]
- EGR3 (Early growth response protein 3) induces transcription of NTRK1 [ExTRI; PMID 16901909]
- HAND1 (Heart- and neural crest derivatives-expressed protein 1) induces transcription of NTRK1 [ExTRI; PMID 18724272]
- HMX1 (Homeobox protein HMX1) induces transcription of NTRK1 [ExTRI; PMID 23591430]
- LRRFIP1 (Leucine-rich repeat flightless-interacting protein 1) induces transcription of NTRK1 [ExTRI; PMID 9506991]
- RUNX1 (Runt-related transcription factor 1) induces transcription of NTRK1 [ExTRI; PMID 21906677]
- SSRP1 (FACT complex subunit SSRP1) induces transcription of NTRK1 [ExTRI; PMID 16901909]
- STAT5A (Signal transducer and activator of transcription 5A) induces transcription of NTRK1 [ExTRI, GEREDB; PMID 15702476]
- TBP (TATA-box-binding protein) induces transcription of NTRK1 [ExTRI; PMID 19643914]
- TLX3 (T-cell leukemia homeobox protein 3) induces transcription of NTRK1 [ExTRI; PMID 23591430]
- TP53 (Cellular tumor antigen p53) induces transcription of NTRK1 [ExTRI, GEREDB; PMID 16729028]
- ZBTB17 (Zinc finger and BTB domain-containing protein 17) induces transcription of NTRK1 [ExTRI; PMID 21123453]
- ZNF354C (Zinc finger protein 354C) induces transcription of NTRK1 [ExTRI; PMID 15937222]
- ZNF91 (Zinc finger protein 91) induces transcription of NTRK1 [ExTRI; PMID 17011544]
- Transcription factors without a cited paper, each regulates transcription of NTRK1: ATF1, ETS2, MYB, TFAP2A [RegNetwork, TRED, DoRothEA confidence D]; ATF7, ZNF740 [ReMap, DoRothEA confidence D]; CTCF, EGR1, ESR1, ETS1, FOXP1, HNF4A, STAT1, TFAP2C [PAZAR, DoRothEA confidence D]; E2F4 [JASPAR, PAZAR, DoRothEA confidence C]; PRDM14, ZNF263 [PAZAR, ReMap, DoRothEA confidence B]; SMARCB1, USF1 [ENCODE-distal]
- Phosphorylation at Tyr496 by NGFR [NCI-PID; PMID 10207144, 10235685, 10490030, 10985348, 11150291, 11238898, 11425862, 1280261, 1849459, 1850549, 1850821, 7510697, 7972023, 8155326, 8356095, 8382740, 9099755]; MAGED1 [NCI-PID; PMID 10235685, 10490030, 10985348, 11238898, 11425862, 1280261, 1849459, 1850549, 1850821, 7510697, 8155326, 8356095, 8382740, 9099755]; NGF [REACH, Sparser; PMID 12067229, 17409494, 19126759, 23772401, 25611061, 27229480, 28090201, 29325876, 31871542]; SRC [KEA, Li2012, REACH, Sparser; PMID 17570479, 16860569, 23319303]; PCSK7 [REACH; PMID 23772401]; H2AX [REACH; PMID 21184737]
- Phosphorylation at Tyr676 by NGFR [NCI-PID; PMID 10207144, 10235685, 10490030, 10985348, 11150291, 11238898, 11425862, 1280261, 1849459, 1850549, 1850821, 7510697, 7972023, 8155326, 8356095, 8382740, 9099755]; MAGED1 [NCI-PID; PMID 10235685, 10490030, 10985348, 11238898, 11425862, 1280261, 1849459, 1850549, 1850821, 7510697, 8155326, 8356095, 8382740, 9099755]; INSR [KEA; PMID 17570479]
- Phosphorylation at Tyr680 by NGFR [NCI-PID; PMID 10207144, 10235685, 10490030, 10985348, 11150291, 11238898, 11425862, 1280261, 1849459, 1850549, 1850821, 7510697, 7972023, 8155326, 8356095, 8382740, 9099755]; MAGED1 [NCI-PID; PMID 10235685, 10490030, 10985348, 11238898, 11425862, 1280261, 1849459, 1850549, 1850821, 7510697, 8155326, 8356095, 8382740, 9099755]; NGF [REACH; PMID 30808933]; LPA [REACH; PMID 26597701]; INSR [KEA; PMID 17570479]
- Phosphorylation at Tyr681 by NGFR [NCI-PID; PMID 10207144, 10235685, 10490030, 10985348, 11150291, 11238898, 11425862, 1280261, 1849459, 1850549, 1850821, 7510697, 7972023, 8155326, 8356095, 8382740, 9099755]; MAGED1 [NCI-PID; PMID 10235685, 10490030, 10985348, 11238898, 11425862, 1280261, 1849459, 1850549, 1850821, 7510697, 8155326, 8356095, 8382740, 9099755]; NGF [REACH; PMID 30808933]; LPA [REACH; PMID 26597701]; IGF1R [KEA; PMID 17570479]
- Phosphorylation at Tyr757 by NGF [Sparser; PMID 31871542]
- Phosphorylation at Tyr791 by NGFR [NCI-PID; PMID 10207144, 10235685, 10490030, 10985348, 11150291, 11238898, 11425862, 1280261, 1849459, 1850549, 1850821, 7510697, 7972023, 8155326, 8356095, 8382740, 9099755]; MAGED1 [NCI-PID; PMID 10235685, 10490030, 10985348, 11238898, 11425862, 1280261, 1849459, 1850549, 1850821, 7510697, 8155326, 8356095, 8382740, 9099755]; NGF [REACH, Sparser; PMID 22666365, 31871542]; ERBB2 [KEA; PMID 17570479]